Epstein-Barr virus infection - Talpa occidentalis (Iberian mole)
KEGG pathway tod05169
Organism: Talpa occidentalis (Iberian mole) (Eukaryotes > Animals > Mammals > Eulipotyphla)
The steps and any description are KEGG's general ones. This genome's genes are matched to them by orthology.
Class: Human Diseases > Infectious disease: viral

Epstein-Barr virus (EBV) is a gamma-herpes virus that widely infects human populations predominantly at an early age but remains mostly asymptomatic. EBV has been linked to a wide spectrum of human malignancies, including nasopharyngeal carcinoma and other hematologic cancers, like Hodgkin's lymphoma, Burkitt's lymphoma (BL), B-cell immunoblastic lymphoma in HIV patients, and posttransplant-associated lymphoproliferative diseases.  EBV has the unique ability to establish life-long latent infection in primary human B lymphocytes. During latent infection, EBV expresses a small subset of genes, including 6 nuclear antigens (EBNA-1, -2, -3A, -3B, -3C, and -LP), 3 latent membrane proteins (LMP-1, -2A, and -2B), 2 small noncoding RNAs (EBER-1 and 2). On the basis of these latent gene expression, three different latency patterns associated with the types of cancers are recognized.

[Interactions and regulation (reference wiring, genes placed by orthology)]
  TLR2 activates MYD88.
  MYD88 activates IRAK4/IRAK1.
  IRAK4/IRAK1 activates TAB2/119247246 [MAP3K7IP1].
  NFKB1/RELA dissociates from NFKBIB/NFKBIA/NFKBIE.
  NFKB1/RELA induces expression of TNF and IL6.
  FAS activates FADD.
  FADD activates CASP8.
  CASP8 activates CASP3 and BID.
  BID activates BAK1 group (BAK1, 119248671 [BAX], 119248674 [BAX], 119249544 [BAX], 119249545 [BAX], 119249546 [BAX], 119249548 [BAX], 119249549 [BAX], 119249551 [BAX], 119249552 [BAX], 119249553 [BAX], 119249555 [BAX], 119249569 [BAX]).
  BAK1 group indirectly activates 119235620 [CYC]/119243508 [CYC]/119255974 [CYC].
  119235620 [CYC]/119243508 [CYC]/119255974 [CYC] activates APAF1.
  APAF1 activates CASP9.
  CASP9 activates CASP3.
  EIF2AK2 activates FADD.
  MAVS activates the complex of TRAF6 + MAP3K7 + TAB2/119247246 [MAP3K7IP1] and TRAF3/119250785 [TRAF3].
  The complex of TRAF6 + MAP3K7 + TAB2/119247246 [MAP3K7IP1] activates CHUK/IKBKB/IKBKG by phosphorylation.
  CHUK/IKBKB/IKBKG phosphorylates NFKBIB/NFKBIA/NFKBIE.
  TRAF3/119250785 [TRAF3] activates the complex of TBK1 + IKBKE.
  The complex of TBK1 + IKBKE activates IRF7 and IRF3 by phosphorylation.
  IRF3 induces expression of 119232539 [IFNA] and IFNB1.
  IRF7 induces expression of 119232539 [IFNA] and IFNB1.
  IFNB1/119232539 [IFNA] activates IFNAR1/IFNAR2.
  IFNAR1/IFNAR2 activates JAK1 and TYK2.
  JAK1 activates the complex of STAT1 + STAT2 + IRF9.
  The complex of STAT1 + STAT2 + IRF9 induces expression of EIF2AK2, OAS3/OAS2/OAS1, IRF7, CXCL10 and ISG15.
  TYK2 activates the complex of STAT1 + STAT2 + IRF9.
  The complex of TAP1 group (TAP1, TAP2, 119251981 [ABCB3], 119252147 [ABCB3]) + TAPBP binds the complex of PDIA3 + CALR.
  The complex of PDIA3 + CALR binds 119233314 [MHC1] group (119233314 [MHC1], 119258418 [MHC1], 119258434 [MHC1], 119258435 [MHC1], 119242843 [MHC1], 119242845 [MHC1], 119243231 [MHC1], 119251067 [MHC1], 119251071 [MHC1], 119251072 [MHC1], 119251075 [MHC1], 119251077 [MHC1], 119251117 [MHC1], 119251138 [MHC1], 119251165 [MHC1], 119251167 [MHC1], 119251183 [MHC1], 119251189 [MHC1], 119251196 [MHC1], 119251199 [MHC1], 119251208 [MHC1], 119251212 [MHC1], 119251215 [MHC1], 119251229 [MHC1], 119251240 [MHC1], 119251268 [MHC1], 119251270 [MHC1], 119251277 [MHC1], 119251278 [MHC1], 119251289 [MHC1], 119251297 [MHC1], 119251301 [MHC1], 119251308 [MHC1], 119251309 [MHC1], 119251319 [MHC1], 119251322 [MHC1], 119251332 [MHC1], 119251343 [MHC1], 119243833 [MHC1], 119251946 [MHC1], 119251966 [MHC1], 119251970 [MHC1], 119251974 [MHC1], 119251982 [MHC1], 119251983 [MHC1], 119251986 [MHC1], 119251987 [MHC1], 119251994 [MHC1], 119251995 [MHC1], 119251996 [MHC1], 119251998 [MHC1], 119252000 [MHC1], 119252001 [MHC1], 119252003 [MHC1], 119252004 [MHC1], 119252005 [MHC1], 119252018 [MHC1], 119252020 [MHC1], 119252022 [MHC1], 119252031 [MHC1], 119252033 [MHC1], 119252034 [MHC1], 119252037 [MHC1], 119252039 [MHC1], 119252040 [MHC1], 119252045 [MHC1], 119252048 [MHC1], 119252056 [MHC1], 119252057 [MHC1], 119252059 [MHC1], 119252060 [MHC1], 119252067 [MHC1], 119252069 [MHC1], 119252072 [MHC1], 119252075 [MHC1], 119252076 [MHC1], 119252098 [MHC1], 119252138 [MHC1], 119252140 [MHC1], 119252145 [MHC1], 119252149 [MHC1], 119252151 [MHC1], 119252154 [MHC1], 119252156 [MHC1], 119252157 [MHC1], 119252159 [MHC1], 119252162 [MHC1], 119252164 [MHC1], 119252165 [MHC1], 119252167 [MHC1], 119252170 [MHC1], 119252172 [MHC1], 119252178 [MHC1], 119252180 [MHC1], 119252182 [MHC1], 119252186 [MHC1], 119252187 [MHC1], 119252189 [MHC1], 119252191 [MHC1], 119236634 [MHC1], 119252311 [MHC1], 119253123 [MHC1], 119253126 [MHC1], 119253172 [MHC1], 119253179 [MHC1], 119253184 [MHC1], 119253185 [MHC1], 119253190 [MHC1], 119253192 [MHC1], 119253199 [MHC1], 119253215 [MHC1], 119253216 [MHC1], 119253231 [MHC1], 119253263 [MHC1], 119253903 [MHC1], 119253926 [MHC1], 119248584 [MHC1]).
  119233314 [MHC1] group binds B2M.
  The complex of SIN3A + SAP30/SAP30L + CIRSR + NCOR2 + HDAC1/HDAC2 inhibits RBPJ/RBPJL.
  RBPJ/RBPJL induces expression of 119234695 [CR2], HES1, FCER2, RUNX3 and MYC.
  USP7 activates TP53.
  TP53 induces expression of CDKN1A, GADD45G/GADD45A/GADD45B, 119248671 [BAX] group (119248671 [BAX], 119248674 [BAX], 119249544 [BAX], 119249545 [BAX], 119249546 [BAX], 119249548 [BAX], 119249549 [BAX], 119249551 [BAX], 119249552 [BAX], 119249553 [BAX], 119249555 [BAX], 119249569 [BAX]), BAK1, DDB2 and POLK.
  TRAF3/TRAF5/119250785 [TRAF3] indirectly activates PIK3CB group (PIK3CB, PIK3CD, PIK3CA, PIK3R3, PIK3R1, PIK3R2) and MAP3K14.
  MAP3K14 activates CHUK by phosphorylation.
  CHUK activates RELB/NFKB2 by phosphorylation.
  RELB/NFKB2 induces expression of FCER2, ENTPD1/ENTPD8/ENTPD3, CD40, CD44, ITGAL/119233334 [ITGAL], CD58, ICAM1, VIM/119240827 [VIM], TNFAIP3/119251021 [TNFAIP3] and BCL2.
  PIK3CB group activates Phosphatidylinositol-3,4,5-trisphosphate.
  Phosphatidylinositol-3,4,5-trisphosphate activates AKT3/AKT1/AKT2.
  NFKB1/RELA induces expression of FCER2, ENTPD1/ENTPD8/ENTPD3, CD40, CD44, ITGAL/119233334 [ITGAL], CD58, ICAM1, VIM/119240827 [VIM], TNFAIP3/119251021 [TNFAIP3] and BCL2.
  MDM2 inhibits TP53 by ubiquitination.
  TRADD indirectly activates MAP3K14.
  TRADD activates the complex of TRAF6 + TAB2/119247246 [MAP3K7IP1] + MAP3K7 and the complex of TRAF2 + RIPK1.
  The complex of TRAF2 + RIPK1 activates MAP2K3/MAP2K6.
  MAP2K3/MAP2K6 activates MAPK14 group (MAPK14, MAPK13, MAPK12, MAPK11) by phosphorylation.
  MAPK14 group activates JUN by phosphorylation.
  JUN induces expression of FCER2, ENTPD1/ENTPD8/ENTPD3, CD40, CD44, ITGAL/119233334 [ITGAL], CD58, ICAM1, VIM/119240827 [VIM], TNFAIP3/119251021 [TNFAIP3] and BCL2.
  MAP3K7 activates CHUK/IKBKB/IKBKG and MAP2K4/MAP2K7 by phosphorylation.
  MAP2K4/MAP2K7 activates MAPK8 group (MAPK8, MAPK9, MAPK10, 119256545 [JNK]) by phosphorylation.
  MAPK8 group activates JUN by phosphorylation.
  NEDD4 inhibits LYN and SYK by ubiquitination.
  SYK activates PIK3CB group.
  PIK3CB group activates RAC1.
  LYN activates PIK3CB group.
  JAK3 activates the complex of STAT1 + STAT3.
  SKP2 inhibits CDKN1B by ubiquitination.
  CDKN1B inhibits the complex of CDK4/CDK6 + CCND1 group (CCND1, CCND2, CCND3, 119246910 [CCND1]) and the complex of CDK2 + CCNA2 group (CCNA2, CCNA1, CCNE2, CCNE1).
  The complex of CDK2 + CCNA2 group phosphorylates RB1.
  RB1 dissociates from E2F1/E2F2/E2F3.
  The complex of CDK4/CDK6 + CCND1 group phosphorylates RB1.
  CDKN1A inhibits the complex of CDK4/CDK6 + CCND1 group and the complex of CDK2 + CCNA2 group.
  SKP2 activates RB1 by ubiquitination.
  LYN activates the complex of BTK + BLNK.
  LYN indirectly activates LYN.
  The complex of BTK + BLNK activates PLCG2.
  PLCG2 activates D-myo-Inositol 1,4,5-trisphosphate.
  SYK activates the complex of BTK + BLNK.
  SYK indirectly activates SYK.

[Genes]
  119234695: complement receptor type 1-like [K04012]
  CD19 (119241794): B-lymphocyte antigen CD19 [K06465]
  119251395: LOW QUALITY PROTEIN: HLA class II histocompatibility antigen, DP alpha 1 chain-like [K06752]
  119252077: boLa class II histocompatibility antigen, DQB*0101 beta chain-like [K06752]
  119252079: LOW QUALITY PROTEIN: HLA class II histocompatibility antigen, DO beta chain-like [K06752]
  119252300: H-2 class II histocompatibility antigen, E-S beta chain-like [K06752]
  119252301: DLA class II histocompatibility antigen, DR-1 beta chain-like [K06752]
  119252303: SLA class II histocompatibility antigen, DQ haplotype D alpha chain-like [K06752]
  119252305: LOW QUALITY PROTEIN: HLA class II histocompatibility antigen, DQ beta 2 chain-like [K06752]
  119252306: boLa class II histocompatibility antigen, DQB*0101 beta chain-like [K06752]
  119252307: HLA class II histocompatibility antigen, DQ alpha 2 chain-like [K06752]
  119252309: boLa class II histocompatibility antigen, DQB*0101 beta chain-like [K06752]
  119252310: SLA class II histocompatibility antigen, DQ haplotype D alpha chain-like [K06752]
  119252317: SLA class II histocompatibility antigen, DQ haplotype D alpha chain-like [K06752]
  119252318: HLA class II histocompatibility antigen, DQ beta 1 chain-like isoform X1 [K06752]
  119252320: HLA class II histocompatibility antigen, DO beta chain [K06752]
  119252323: HLA class II histocompatibility antigen, DM alpha chain [K06752]
  119252326: LOW QUALITY PROTEIN: HLA class II histocompatibility antigen, DO alpha chain [K06752]
  119253063: DLA class II histocompatibility antigen, DR-1 beta chain-like [K06752]
  119253072: LOW QUALITY PROTEIN: RLA class II histocompatibility antigen, DP alpha-1 chain-like [K06752]
  119253280: mamu class II histocompatibility antigen, DR alpha chain [K06752]
  119253282: HLA class II histocompatibility antigen, DM beta chain [K06752]
  TLR2 (119233466): toll-like receptor 2 [K10159]
  MYD88 (119258024): myeloid differentiation primary response protein MyD88 isoform X1 [K04729]
  IRAK4 (119247577): interleukin-1 receptor-associated kinase 4 [K04733; EC 2.7.11.1]
  IRAK1 (119245797): LOW QUALITY PROTEIN: interleukin-1 receptor-associated kinase 1 [K04730; EC 2.7.11.1]
  TRAF6 (119255354): TNF receptor-associated factor 6 [K03175; EC 2.3.2.27]
  119247246: TGF-beta-activated kinase 1 and MAP3K7-binding protein 1 isoform X2 [K04403]
  TAB2 (119252963): TGF-beta-activated kinase 1 and MAP3K7-binding protein 2 [K04404]
  MAP3K7 (119252700): mitogen-activated protein kinase kinase kinase 7 isoform X1 [K04427; EC 2.7.11.25]
  CHUK (119233588): inhibitor of nuclear factor kappa-B kinase subunit alpha isoform X2 [K04467; EC 2.7.11.10]
  IKBKB (119257853): inhibitor of nuclear factor kappa-B kinase subunit beta isoform X2 [K07209; EC 2.7.11.10]
  IKBKG (119245781): NF-kappa-B essential modulator isoform X1 [K07210]
  NFKBIA (119239019): NF-kappa-B inhibitor alpha [K04734]
  NFKB1 (119243680): nuclear factor NF-kappa-B p105 subunit isoform X1 [K02580]
  RELA (119248814): transcription factor p65 isoform X1 [K04735]
  TNF (119253235): tumor necrosis factor isoform X1 [K03156]
  IL6 (119243289): interleukin-6 [K05405]
  MAVS (119235264): mitochondrial antiviral-signaling protein isoform X1 [K12648]
  119250785: LOW QUALITY PROTEIN: TNF receptor-associated factor 3-like [K03174]
  TRAF3 (119239469): TNF receptor-associated factor 3 [K03174]
  TBK1 (119248120): serine/threonine-protein kinase TBK1 isoform X1 [K05410; EC 2.7.11.10]
  IKBKE (119234149): inhibitor of nuclear factor kappa-B kinase subunit epsilon isoform X1 [K07211; EC 2.7.11.10]
  IRF7 (119248779): interferon regulatory factor 7 [K09447]
  IRF3 (119249593): interferon regulatory factor 3 [K05411]
  119232539: interferon alpha-6-like [K05414]
  IFNB1 (119231101): interferon beta [K05415]
  IFNAR1 (119257231): interferon alpha/beta receptor 1 [K05130]
  IFNAR2 (119257233): interferon alpha/beta receptor 2 isoform X1 [K05131]
  JAK1 (119235485): tyrosine-protein kinase JAK1 [K11217; EC 2.7.10.2]
  TYK2 (119240943): non-receptor tyrosine-protein kinase TYK2 [K11219; EC 2.7.10.2]
  STAT1 (119256041): signal transducer and activator of transcription 1-alpha/beta [K11220]
  STAT2 (119248061): signal transducer and activator of transcription 2 [K11221]
  IRF9 (119238075): interferon regulatory factor 9 [K04693]
  EIF2AK2 (119259396): interferon-induced, double-stranded RNA-activated protein kinase [K16195; EC 2.7.11.1]
  OAS3 (119244963): 2'-5'-oligoadenylate synthase 3 [K14216; EC 2.7.7.84]
  OAS2 (119245323): 2'-5'-oligoadenylate synthase 2 [K14216; EC 2.7.7.84]
  OAS1 (119245324): LOW QUALITY PROTEIN: 2'-5'-oligoadenylate synthase 1 [K14216; EC 2.7.7.84]
  CXCL10 (119260769): C-X-C motif chemokine 10 [K12671]
  ISG15 (119236212): ubiquitin-like protein ISG15 [K12159]
  FAS (119233895): tumor necrosis factor receptor superfamily member 6 isoform X1 [K04390]
  FADD (119250504): FAS-associated death domain protein [K02373]
  CASP8 (119256101): caspase-8 isoform X1 [K04398; EC 3.4.22.61]
  BID (119247866): BH3-interacting domain death agonist [K04726]
  BCL2L11 (119259202): bcl-2-like protein 11 isoform X2 [K16341]
  BCL2 (119243742): apoptosis regulator Bcl-2 [K02161]
  119248671: apoptosis regulator BAX-like [K02159]
  119248674: apoptosis regulator BAX-like [K02159]
  119249544: apoptosis regulator BAX-like isoform X1 [K02159]
  119249545: apoptosis regulator BAX-like [K02159]
  119249546: apoptosis regulator BAX-like [K02159]
  119249548: apoptosis regulator BAX-like [K02159]
  119249549: apoptosis regulator BAX-like [K02159]
  119249551: apoptosis regulator BAX-like isoform X1 [K02159]
  119249552: apoptosis regulator BAX-like [K02159]
  119249553: apoptosis regulator BAX-like isoform X1 [K02159]
  119249555: apoptosis regulator BAX isoform X1 [K02159]
  119249569: apoptosis regulator BAX-like [K02159]
  BAK1 (119252348): bcl-2 homologous antagonist/killer [K14021]
  119235620: cytochrome c [K08738]
  119243508: cytochrome c [K08738]
  119255974: cytochrome c [K08738]
  APAF1 (119248206): apoptotic protease-activating factor 1 [K02084]
  CASP9 (119235667): caspase-9 isoform X1 [K04399; EC 3.4.22.62]
  CASP3 (119257947): caspase-3 [K02187; EC 3.4.22.56]
  119238019: uncharacterized protein LOC119238019 [K10784]
  119239887: T-cell surface glycoprotein CD3 epsilon chain [K06451]
  119242080: T-cell surface glycoprotein CD3 gamma chain [K06452]
  119239888: T-cell surface glycoprotein CD3 delta chain [K06450]
  CD247 (119242275): T-cell surface glycoprotein CD3 zeta chain [K06453]
  PSMC2 (119245005): 26S proteasome regulatory subunit 7 [K03061]
  PSMC1 (119239288): 26S proteasome regulatory subunit 4 [K03062]
  119249308: 26S proteasome regulatory subunit T3 [K03063]
  PSMC4 (119249318): 26S proteasome regulatory subunit 6B [K03063]
  119259796: 26S proteasome regulatory subunit T4 [K03064]
  PSMC6 (119239095): 26S proteasome regulatory subunit 10B [K03064]
  PSMC3 (119255297): 26S proteasome regulatory subunit 6A [K03065]
  PSMC5 (119232639): 26S proteasome regulatory subunit 8 [K03066]
  PSMD2 (119257348): 26S proteasome non-ATPase regulatory subunit 2 [K03028]
  PSMD1 (119256293): 26S proteasome non-ATPase regulatory subunit 1 [K03032]
  PSMD3 (119231146): 26S proteasome non-ATPase regulatory subunit 3 [K03033]
  119231647: 26S proteasome regulatory subunit N5 [K03035]
  PSMD12 (119231681): 26S proteasome non-ATPase regulatory subunit 12 [K03035]
  PSMD11 (119230665): 26S proteasome non-ATPase regulatory subunit 11 [K03036]
  PSMD6 (119230764): 26S proteasome non-ATPase regulatory subunit 6 [K03037]
  PSMD7 (119249015): 26S proteasome non-ATPase regulatory subunit 7 [K03038]
  PSMD13 (119249818): 26S proteasome non-ATPase regulatory subunit 13 [K03039]
  PSMD4 (119237103): 26S proteasome non-ATPase regulatory subunit 4 isoform X1 [K03029]
  PSMD14 (119255870): 26S proteasome non-ATPase regulatory subunit 14 [K03030]
  PSMD8 (119250210): 26S proteasome non-ATPase regulatory subunit 8 [K03031]
  ADRM1 (119237110): proteasomal ubiquitin receptor ADRM1 [K06691]
  SEM1 (119242544): 26S proteasome complex subunit SEM1 [K10881]
  119246774: 26S proteasome complex subunit SEM1-like [K10881]
  119239966: 26S proteasome complex subunit SEM1-like [K10881]
  TAP1 (119252321): antigen peptide transporter 1 isoform X2 [K05653; EC 7.4.2.14]
  TAP2 (119251393): antigen peptide transporter 2 [K05654; EC 7.4.2.14]
  119251981: antigen peptide transporter 2-like [K05654; EC 7.4.2.14]
  119252147: antigen peptide transporter 2-like [K05654; EC 7.4.2.14]
  TAPBP (119252341): tapasin isoform X1 [K08058]
  PDIA3 (119238557): protein disulfide-isomerase A3 [K08056; EC 5.3.4.1]
  CALR (119241009): calreticulin [K08057]
  119233314: class I histocompatibility antigen, Gogo-OKO alpha chain-like [K06751]
  119258418: patr class I histocompatibility antigen, A-2 alpha chain-like isoform X2 [K06751]
  119258434: class I histocompatibility antigen, Gogo-OKO alpha chain-like isoform X2 [K06751]
  119258435: class I histocompatibility antigen, Gogo-OKO alpha chain-like [K06751]
  119242843: class I histocompatibility antigen, Gogo-OKO alpha chain-like isoform X2 [K06751]
  119242845: patr class I histocompatibility antigen, A-108 alpha chain-like [K06751]
  119243231: patr class I histocompatibility antigen, A-126 alpha chain-like [K06751]
  119251067: HLA class I histocompatibility antigen, alpha chain G-like [K06751]
  119251071: popy Class I histocompatibility antigen, A-1 alpha chain-like [K06751]
  119251072: class I histocompatibility antigen, Gogo-C*0203 alpha chain-like [K06751]
  119251075: class I histocompatibility antigen, Gogo-OKO alpha chain-like [K06751]
  119251077: popy Class I histocompatibility antigen, A-1 alpha chain-like [K06751]
  119251117: patr class I histocompatibility antigen, B-2 alpha chain-like isoform X2 [K06751]
  119251138: class I histocompatibility antigen, Gogo-OKO alpha chain-like [K06751]
  119251165: patr class I histocompatibility antigen, A-126 alpha chain-like [K06751]
  119251167: patr class I histocompatibility antigen, A-126 alpha chain-like [K06751]
  119251183: patr class I histocompatibility antigen, A-126 alpha chain-like [K06751]
  119251189: HLA class I histocompatibility antigen, A alpha chain-like [K06751]
  119251196: class I histocompatibility antigen, Gogo-OKO alpha chain-like [K06751]
  119251199: patr class I histocompatibility antigen, A-108 alpha chain-like isoform X1 [K06751]
  119251208: popy Class I histocompatibility antigen, A-1 alpha chain-like [K06751]
  119251212: patr class I histocompatibility antigen, B-1 alpha chain-like [K06751]
  119251215: patr class I histocompatibility antigen, B-1 alpha chain-like isoform X1 [K06751]
  119251229: patr class I histocompatibility antigen, A-2 alpha chain-like [K06751]
  119251240: patr class I histocompatibility antigen, A-126 alpha chain-like [K06751]
  119251268: patr class I histocompatibility antigen, A-2 alpha chain-like [K06751]
  119251270: patr class I histocompatibility antigen, A-2 alpha chain-like [K06751]
  119251277: patr class I histocompatibility antigen, A-108 alpha chain-like [K06751]
  119251278: patr class I histocompatibility antigen, A-108 alpha chain-like [K06751]
  119251289: popy Class I histocompatibility antigen, A-1 alpha chain-like [K06751]
  119251297: HLA class I histocompatibility antigen, alpha chain G-like [K06751]
  119251301: patr class I histocompatibility antigen, A-108 alpha chain-like [K06751]
  119251308: class I histocompatibility antigen, Gogo-C*0203 alpha chain-like [K06751]
  119251309: patr class I histocompatibility antigen, A-126 alpha chain-like [K06751]
  119251319: class I histocompatibility antigen, Gogo-OKO alpha chain-like [K06751]
  119251322: patr class I histocompatibility antigen, A-126 alpha chain-like [K06751]
  119251332: patr class I histocompatibility antigen, A-2 alpha chain-like [K06751]
  119251343: patr class I histocompatibility antigen, A-126 alpha chain-like isoform X1 [K06751]
  119243833: class I histocompatibility antigen, Gogo-OKO alpha chain-like [K06751]
  119251946: class I histocompatibility antigen, Gogo-OKO alpha chain-like [K06751]
  119251966: popy Class I histocompatibility antigen, A-1 alpha chain-like [K06751]
  119251970: patr class I histocompatibility antigen, A-2 alpha chain-like [K06751]
  119251974: class I histocompatibility antigen, Gogo-B*0101 alpha chain-like isoform X1 [K06751]
  119251982: patr class I histocompatibility antigen, B-1 alpha chain-like [K06751]
  119251983: patr class I histocompatibility antigen, A-2 alpha chain-like isoform X1 [K06751]
  119251986: class I histocompatibility antigen, Gogo-C*0202 alpha chain-like isoform X1 [K06751]
  119251987: popy Class I histocompatibility antigen, A-1 alpha chain-like [K06751]
  119251994: patr class I histocompatibility antigen, A-126 alpha chain-like isoform X1 [K06751]
  119251995: patr class I histocompatibility antigen, A-126 alpha chain-like isoform X1 [K06751]
  119251996: popy Class I histocompatibility antigen, A-1 alpha chain-like [K06751]
  119251998: HLA class I histocompatibility antigen, A alpha chain-like isoform X1 [K06751]
  119252000: patr class I histocompatibility antigen, A-108 alpha chain-like isoform X4 [K06751]
  119252001: popy Class I histocompatibility antigen, A-1 alpha chain-like [K06751]
  119252003: class I histocompatibility antigen, Gogo-OKO alpha chain-like isoform X2 [K06751]
  119252004: saoe class I histocompatibility antigen, A alpha chain-like [K06751]
  119252005: patr class I histocompatibility antigen, A-108 alpha chain-like [K06751]
  119252018: patr class I histocompatibility antigen, A-126 alpha chain-like [K06751]
  119252020: HLA class I histocompatibility antigen, A alpha chain-like isoform X1 [K06751]
  119252022: class I histocompatibility antigen, Gogo-OKO alpha chain-like isoform X2 [K06751]
  119252031: patr class I histocompatibility antigen, A-126 alpha chain-like [K06751]
  119252033: class I histocompatibility antigen, Gogo-B*0201 alpha chain-like [K06751]
  119252034: class I histocompatibility antigen, Gogo-OKO alpha chain-like isoform X3 [K06751]
  119252037: class I histocompatibility antigen, Gogo-B*0201 alpha chain-like [K06751]
  119252039: patr class I histocompatibility antigen, A-126 alpha chain-like isoform X1 [K06751]
  119252040: patr class I histocompatibility antigen, A-126 alpha chain-like isoform X1 [K06751]
  119252045: HLA class I histocompatibility antigen, alpha chain G-like [K06751]
  119252048: patr class I histocompatibility antigen, A-108 alpha chain-like isoform X3 [K06751]
  119252056: saoe class I histocompatibility antigen, A alpha chain-like [K06751]
  119252057: class I histocompatibility antigen, Gogo-B*0201 alpha chain-like isoform X2 [K06751]
  119252059: patr class I histocompatibility antigen, A-2 alpha chain-like isoform X2 [K06751]
  119252060: patr class I histocompatibility antigen, A-2 alpha chain-like [K06751]
  119252067: patr class I histocompatibility antigen, A-2 alpha chain-like isoform X2 [K06751]
  119252069: patr class I histocompatibility antigen, A-126 alpha chain-like isoform X2 [K06751]
  119252072: patr class I histocompatibility antigen, A-126 alpha chain-like [K06751]
  119252075: class I histocompatibility antigen, Gogo-B*0101 alpha chain-like isoform X1 [K06751]
  119252076: patr class I histocompatibility antigen, A-2 alpha chain-like [K06751]
  119252098: patr class I histocompatibility antigen, A-2 alpha chain-like [K06751]
  119252138: HLA class I histocompatibility antigen, B alpha chain-like [K06751]
  119252140: HLA class I histocompatibility antigen, alpha chain G-like isoform X1 [K06751]
  119252145: HLA class I histocompatibility antigen, B alpha chain-like isoform X2 [K06751]
  119252149: patr class I histocompatibility antigen, A-126 alpha chain-like [K06751]
  119252151: patr class I histocompatibility antigen, A-126 alpha chain-like [K06751]
  119252154: class I histocompatibility antigen, Gogo-C*0202 alpha chain-like [K06751]
  119252156: patr class I histocompatibility antigen, A-126 alpha chain-like isoform X1 [K06751]
  119252157: popy Class I histocompatibility antigen, A-1 alpha chain-like [K06751]
  119252159: class I histocompatibility antigen, Gogo-B*0103 alpha chain-like isoform X1 [K06751]
  119252162: patr class I histocompatibility antigen, B-2 alpha chain-like [K06751]
  119252164: saoe class I histocompatibility antigen, A alpha chain-like isoform X1 [K06751]
  119252165: HLA class I histocompatibility antigen, alpha chain G-like isoform X2 [K06751]
  119252167: HLA class I histocompatibility antigen, alpha chain G-like isoform X1 [K06751]
  119252170: patr class I histocompatibility antigen, A-126 alpha chain-like isoform X1 [K06751]
  119252172: class I histocompatibility antigen, Gogo-B*0201 alpha chain-like isoform X5 [K06751]
  119252178: patr class I histocompatibility antigen, A-126 alpha chain-like [K06751]
  119252180: patr class I histocompatibility antigen, A-108 alpha chain-like [K06751]
  119252182: patr class I histocompatibility antigen, A-126 alpha chain-like [K06751]
  119252186: class I histocompatibility antigen, Gogo-OKO alpha chain-like [K06751]
  119252187: patr class I histocompatibility antigen, A-126 alpha chain-like [K06751]
  119252189: uncharacterized protein LOC119252189 isoform X3 [K06751]
  119252191: patr class I histocompatibility antigen, A-126 alpha chain-like isoform X1 [K06751]
  119236634: H-2 class I histocompatibility antigen, Q10 alpha chain-like [K06751]
  119252311: popy Class I histocompatibility antigen, A-1 alpha chain-like [K06751]
  119253123: patr class I histocompatibility antigen, A-2 alpha chain-like [K06751]
  119253126: patr class I histocompatibility antigen, A-108 alpha chain-like isoform X1 [K06751]
  119253172: patr class I histocompatibility antigen, A-108 alpha chain-like [K06751]
  119253179: class I histocompatibility antigen, Gogo-OKO alpha chain-like [K06751]
  119253184: class I histocompatibility antigen, Gogo-OKO alpha chain-like [K06751]
  119253185: patr class I histocompatibility antigen, A-2 alpha chain-like [K06751]
  119253190: patr class I histocompatibility antigen, A-108 alpha chain-like [K06751]
  119253192: patr class I histocompatibility antigen, A-126 alpha chain-like [K06751]
  119253199: class I histocompatibility antigen, Gogo-B*0103 alpha chain-like [K06751]
  119253215: patr class I histocompatibility antigen, A-108 alpha chain-like [K06751]
  119253216: patr class I histocompatibility antigen, A-108 alpha chain-like [K06751]
  119253231: patr class I histocompatibility antigen, A-126 alpha chain-like [K06751]
  119253263: class I histocompatibility antigen, Gogo-B*0103 alpha chain-like [K06751]
  119253903: class I histocompatibility antigen, Gogo-OKO alpha chain-like isoform X1 [K06751]
  119253926: HLA class I histocompatibility antigen, alpha chain G-like [K06751]
  119248584: patr class I histocompatibility antigen, A-2 alpha chain-like [K06751]
  B2M (119238571): beta-2-microglobulin [K08055]
  SNW1 (119239323): SNW domain-containing protein 1 [K06063]
  SIN3A (119238403): paired amphipathic helix protein Sin3a isoform X1 [K11644]
  HDAC1 (119237269): histone deacetylase 1 [K06067; EC 3.5.1.98]
  HDAC2 (119252801): histone deacetylase 2 [K06067; EC 3.5.1.98]
  NCOR2 (119245066): nuclear receptor corepressor 2 isoform X1 [K06065]
  SAP30 (119257978): LOW QUALITY PROTEIN: histone deacetylase complex subunit SAP30 [K19202]
  SAP30L (119236277): histone deacetylase complex subunit SAP30L isoform X1 [K19202]
  CIRSR (119255944): corepressor interacting with RBPJ 1 [K06066]
  RBPJ (119261214): recombining binding protein suppressor of hairless isoform X1 [K06053]
  RBPJL (119254438): recombining binding protein suppressor of hairless-like protein [K06053]
  HES1 (119256797): transcription factor HES-1 [K06054]
  FCER2 (119240349): low affinity immunoglobulin epsilon Fc receptor [K06468]
  RUNX3 (119235487): runt-related transcription factor 3 isoform X1 [K09279]
  MYC (119238040): LOW QUALITY PROTEIN: myc proto-oncogene protein [K04377]
  USP7 (119241943): ubiquitin carboxyl-terminal hydrolase 7 isoform X1 [K11838; EC 3.4.19.12]
  MDM2 (119247528): E3 ubiquitin-protein ligase Mdm2 isoform X1 [K06643; EC 2.3.2.27]
  TP53 (119230677): cellular tumor antigen p53 [K04451]
  CDKN1A (119252397): cyclin-dependent kinase inhibitor 1 [K06625]
  GADD45G (119230627): growth arrest and DNA damage-inducible protein GADD45 gamma [K04402]
  GADD45A (119235315): growth arrest and DNA damage-inducible protein GADD45 alpha [K04402]
  GADD45B (119240543): growth arrest and DNA damage-inducible protein GADD45 beta [K04402]
  DDB2 (119255301): DNA damage-binding protein 2 isoform X1 [K10140]
  POLK (119260894): DNA polymerase kappa isoform X1 [K03511; EC 2.7.7.7]
  TRAF5 (119234414): TNF receptor-associated factor 5 [K09849]
  PIK3CB (119257726): phosphatidylinositol 4,5-bisphosphate 3-kinase catalytic subunit beta isoform isoform X1 [K00922; EC 2.7.1.153]
  PIK3CD (119236721): phosphatidylinositol 4,5-bisphosphate 3-kinase catalytic subunit delta isoform [K00922; EC 2.7.1.153]
  PIK3CA (119257304): phosphatidylinositol 4,5-bisphosphate 3-kinase catalytic subunit alpha isoform [K00922; EC 2.7.1.153]
  PIK3R3 (119237093): phosphatidylinositol 3-kinase regulatory subunit gamma isoform X1 [K02649]
  PIK3R1 (119260810): phosphatidylinositol 3-kinase regulatory subunit alpha isoform X1 [K02649]
  PIK3R2 (119241117): phosphatidylinositol 3-kinase regulatory subunit beta [K02649]
  AKT3 (119244519): RAC-gamma serine/threonine-protein kinase isoform X3 [K04456; EC 2.7.11.1]
  AKT1 (119239481): RAC-alpha serine/threonine-protein kinase [K04456; EC 2.7.11.1]
  AKT2 (119249321): RAC-beta serine/threonine-protein kinase [K04456; EC 2.7.11.1]
  MAP3K14 (119230450): mitogen-activated protein kinase kinase kinase 14 [K04466; EC 2.7.11.25]
  RELB (119248659): transcription factor RelB [K09253]
  NFKB2 (119233568): nuclear factor NF-kappa-B p100 subunit isoform X1 [K04469]
  TRADD (119248933): tumor necrosis factor receptor type 1-associated DEATH domain protein isoform X1 [K03171]
  NFKBIB (119249286): NF-kappa-B inhibitor beta [K02581]
  NFKBIE (119252518): NF-kappa-B inhibitor epsilon [K05872]
  MAP2K4 (119232588): dual specificity mitogen-activated protein kinase kinase 4 isoform X1 [K04430; EC 2.7.12.2]
  MAP2K7 (119240438): dual specificity mitogen-activated protein kinase kinase 7 isoform X1 [K04431; EC 2.7.12.2]
  MAPK8 (119234816): mitogen-activated protein kinase 8 isoform X1 [K04440; EC 2.7.11.24]
  MAPK9 (119236621): mitogen-activated protein kinase 9 isoform X1 [K04440; EC 2.7.11.24]
  MAPK10 (119261431): mitogen-activated protein kinase 10 isoform X2 [K04440; EC 2.7.11.24]
  119256545: mitogen-activated protein kinase 8 isoform X1 [K04440; EC 2.7.11.24]
  TRAF2 (119230651): TNF receptor-associated factor 2 [K03173; EC 2.3.2.27]
  RIPK1 (119251060): receptor-interacting serine/threonine-protein kinase 1 [K02861; EC 2.7.11.1]
  MAP2K3 (119230399): dual specificity mitogen-activated protein kinase kinase 3 [K04432; EC 2.7.12.2]
  MAP2K6 (119231622): dual specificity mitogen-activated protein kinase kinase 6 [K04433; EC 2.7.12.2]
  MAPK14 (119252387): mitogen-activated protein kinase 14 isoform X1 [K04441; EC 2.7.11.24]
  MAPK13 (119252388): mitogen-activated protein kinase 13 [K04441; EC 2.7.11.24]
  MAPK12 (119247132): mitogen-activated protein kinase 12 [K04441; EC 2.7.11.24]
  MAPK11 (119247133): mitogen-activated protein kinase 11 isoform X2 [K04441; EC 2.7.11.24]
  JUN (119235421): transcription factor Jun [K04448]
  ENTPD1 (119234573): ectonucleoside triphosphate diphosphohydrolase 1 isoform X1 [K01510; EC 3.6.1.5]
  ENTPD8 (119232986): ectonucleoside triphosphate diphosphohydrolase 8 [K01510; EC 3.6.1.5]
  ENTPD3 (119258357): ectonucleoside triphosphate diphosphohydrolase 3 isoform X1 [K01510; EC 3.6.1.5]
  CD40 (119236102): tumor necrosis factor receptor superfamily member 5 [K03160]
  CD44 (119255365): CD44 antigen isoform X3 [K06256]
  119233334: LOW QUALITY PROTEIN: integrin alpha-L-like [K05718]
  ITGAL (119241739): integrin alpha-L [K05718]
  CD58 (119236336): lymphocyte function-associated antigen 3 [K06492]
  ICAM1 (119240938): intercellular adhesion molecule 1 [K06490]
  VIM (119244724): vimentin [K07606]
  119240827: vimentin [K07606]
  119251021: LOW QUALITY PROTEIN: tumor necrosis factor alpha-induced protein 3-like [K11859; EC 3.4.19.12]
  TNFAIP3 (119252914): tumor necrosis factor alpha-induced protein 3 [K11859; EC 3.4.19.12]
  JAK3 (119241109): tyrosine-protein kinase JAK3 [K11218; EC 2.7.10.2]
  STAT3 (119232887): signal transducer and activator of transcription 3 isoform X1 [K04692]
  LYN (119241288): tyrosine-protein kinase Lyn isoform X1 [K05854; EC 2.7.10.2]
  SYK (119232025): tyrosine-protein kinase SYK [K05855; EC 2.7.10.2]
  NEDD4 (119238654): E3 ubiquitin-protein ligase NEDD4 isoform X1 [K10591; EC 2.3.2.26]
  RAC1 (119241672): ras-related C3 botulinum toxin substrate 1 [K04392]
  BTK (119246027): tyrosine-protein kinase BTK [K07370; EC 2.7.10.2]
  BLNK (119233559): B-cell linker protein isoform X1 [K07371]
  PLCG2 (119249121): 1-phosphatidylinositol 4,5-bisphosphate phosphodiesterase gamma-2 [K05859; EC 3.1.4.11]
  SKP2 (119261442): S-phase kinase-associated protein 2 isoform X1 [K03875]
  CDKN1B (119247697): cyclin-dependent kinase inhibitor 1B [K06624]
  CCND1 (119249876): G1/S-specific cyclin-D1 [K04503]
  119246910: G1/S-specific cyclin-D1 [K04503]
  CCND2 (119247816): G1/S-specific cyclin-D2 [K10151]
  CCND3 (119252455): G1/S-specific cyclin-D3 isoform X1 [K10152]
  CDK4 (119248102): cyclin-dependent kinase 4 [K02089; EC 2.7.11.22]
  CDK6 (119242143): cyclin-dependent kinase 6 [K02091; EC 2.7.11.22]
  CCNA2 (119234789): cyclin-A2 [K06627]
  CCNA1 (119258844): cyclin-A1 [K06627]
  CCNE2 (119239439): G1/S-specific cyclin-E2 [K06626]
  CCNE1 (119249194): G1/S-specific cyclin-E1 [K06626]
  CDK2 (119248037): cyclin-dependent kinase 2 isoform X1 [K02206; EC 2.7.11.22]
  RB1 (119258908): retinoblastoma-associated protein isoform X1 [K06618]
  E2F1 (119234016): transcription factor E2F1 isoform X1 [K17454]
  E2F2 (119235422): transcription factor E2F2 isoform X1 [K09389]
  E2F3 (119251678): transcription factor E2F3 [K06620]

[Compounds on the reference map, across all species]
Calcium cation; D-myo-Inositol 1,4,5-trisphosphate; Phosphatidylinositol-3,4,5-trisphosphate

[Related pathways]
  Proteasome; MAPK signaling pathway; Calcium signaling pathway; NF-kappa B signaling pathway; Cell cycle; p53 signaling pathway; Apoptosis; Antigen processing and presentation; Toll-like receptor signaling pathway; RIG-I-like receptor signaling pathway; JAK-STAT signaling pathway; B cell receptor signaling pathway
